MapMan bin: Cell cycle organisation > mitosis and meiosis > meiotic recombination > meiotic double strand break initiation > meiotic topoisomerase-VI complex > accessory component MIDGET
Species: Miscanthus sinensis
Database: MapMan bin assignment (PLAZA 5.0)
Identifier: 13.3.5.2.1.3
Parent bin: Cell cycle organisation > mitosis and meiosis > meiotic recombination > meiotic double strand break initiation > meiotic topoisomerase-VI complex

Genes assigned to this bin (2):
- Misin07G039000
- Misin08G038100
